AGORA2 Coprococcus comes ERR1022476: genome-scale metabolic model of Coprococcus comes ERR1022476 (version 2.01)
AGORA2 reconstructs the metabolism of human-associated microbes: drafts from KBase/ModelSEED refined with the DEMETER pipeline (Heinken et al. 2023, PMID 36658342).

The model has 1122 reactions, 1015 metabolites and 694 genes. Metabolites by compartment: cytosol 884, extracellular space 131.

Subsystems (reactions, genes):
- Glycerophospholipid metabolism: 178, 21
- Exchange/demand reaction: 144, 119
- Transport, extracellular: 132, 109
- Fatty acid synthesis: 88, 7
- Nucleotide interconversion: 36, 20
- Glycolysis/gluconeogenesis: 32, 33
- Cell wall biosynthesis: 29, 20
- Vitamin B12 metabolism: 25, 14
- Valine, leucine, and isoleucine metabolism: 23, 20
- Starch and sucrose metabolism: 23, 11
- Folate metabolism: 22, 12
- Ubiquinone and other terpenoid-quinone biosynthesis: 18, 0
- Peptide metabolism: 18, 6
- Glycine, serine, alanine, and threonine metabolism: 18, 21
- Arginine and proline metabolism: 17, 20
- Pentose phosphate pathway: 17, 20
- Pyruvate metabolism: 15, 20
- NAD metabolism: 15, 10
- Methionine and cysteine metabolism: 14, 19
- Terpenoid backbone biosynthesis: 14, 10
- Pyrimidine synthesis: 12, 19
- Purine synthesis: 11, 10
- Histidine metabolism: 11, 11
- Phenylalanine metabolism: 11, 13
- CoA synthesis: 10, 10
- Vitamin B2 metabolism: 10, 12
- Purine catabolism: 9, 6
- Aminosugar metabolism: 9, 8
- Tryptophan metabolism: 8, 3
- Fatty acid oxidation: 8, 5
- Thiamine metabolism: 8, 11
- Citric acid cycle: 8, 5
- Butanoate metabolism: 7, 4
- Vitamin B6 metabolism: 7, 5
- Alanine and aspartate metabolism: 7, 8
- Heme synthesis: 7, 1
- Plant polysaccharide degradation: 7, 4
- Glutamate metabolism: 7, 11
- Lysine metabolism: 6, 3
- Urea cycle: 6, 3
- Pyrimidine catabolism: 6, 7
- Glyoxylate and dicarboxylate metabolism: 6, 9
- Pentose and glucuronate interconversions: 5, 4
- Fructose and mannose metabolism: 5, 10
- Galactose metabolism: 5, 8
- Beta-alanine metabolism: 4, 2
- Nucleotide salvage pathway: 4, 3
- Glutathione metabolism: 4, 6
- Reactions with no subsystem: 4, 15
- Cholesterol metabolism: 4, 4
- Unassigned: 4, 5
- Propanoate metabolism: 3, 4
- Tyrosine metabolism: 3, 4
- Biotin metabolism: 2, 4
- Nucleotide sugar metabolism: 2, 4
- Lipopolysaccharide biosynthesis: 2, 3
- tRNA Charging: 2, 1
- Benzoate degradation: 1, 2
- Tetrahydrobiopterin metabolism: 1, 1
- Miscellaneous: 1, 1
- Squalene and cholesterol synthesis: 1, 1
- Oxidative phosphorylation: 1, 2
- Others: 1, 1
- Lipoate metabolism: 1, 1
- Selenoamino acid metabolism: 1, 1
- ROS detoxification: 1, 4
- Sulfur metabolism: 1, 1